# Phenylalanine, tyrosine and tryptophan biosynthesis - Rouxiella sp. WC2420
KEGG pathway rou00400
Organism: Rouxiella sp. WC2420 (Prokaryotes > Bacteria > Enterobacteria > Rouxiella)
Genes are placed on KEGG's reference pathway by orthology. The organism may not use every step.
Only part of this genome's gene assignments is listed here.
Class: Metabolism > Amino acid metabolism

[Shikimate pathway, phosphoenolpyruvate + erythrose-4P => chorismate (module M00022, complete in this genome)]
1. Phosphoenolpyruvate + D-Erythrose 4-phosphate => 2-Dehydro-3-deoxy-D-arabino-heptonate 7-phosphate. Reaction R01826.
2. 2-Dehydro-3-deoxy-D-arabino-heptonate 7-phosphate => 3-Dehydroquinate. 2-Dehydro-3-deoxy-D-arabino-heptonate 7-phosphate <=> 3-Dehydroquinate + Orthophosphate (R03083, EC 4.2.3.4). Catalysed by 3-dehydroquinate synthase: aroB (AB3G37_01500).
3. 3-Dehydroquinate <=> 3-Dehydroshikimate. 3-Dehydroquinate <=> 3-Dehydroshikimate + H2O (R03084, EC 4.2.1.10). Catalysed by 3-dehydroquinate dehydratase I: aroD (AB3G37_00390); 3-dehydroquinate dehydratase II: aroQ (AB3G37_08690), aroQ (AB3G37_22275).
4. 3-Dehydroshikimate <=> Shikimate. Reaction R02413.
5. Shikimate => Shikimate 3-phosphate. ATP + Shikimate <=> ADP + Shikimate 3-phosphate (R02412, EC 2.7.1.71). Catalysed by shikimate kinase: aroK (AB3G37_01495), aroL (AB3G37_19895).
6. Shikimate 3-phosphate <=> 5-O-(1-Carboxyvinyl)-3-phosphoshikimate. Phosphoenolpyruvate + Shikimate 3-phosphate <=> Orthophosphate + 5-O-(1-Carboxyvinyl)-3-phosphoshikimate (R03460, EC 2.5.1.19). Catalysed by 3-phosphoshikimate 1-carboxyvinyltransferase: aroA (AB3G37_17500).
7. 5-O-(1-Carboxyvinyl)-3-phosphoshikimate => Chorismate. 5-O-(1-Carboxyvinyl)-3-phosphoshikimate <=> Chorismate + Orthophosphate (R01714, EC 4.2.3.5). Catalysed by chorismate synthase: aroC (AB3G37_06745).

[Phenylalanine biosynthesis, chorismate => phenylpyruvate => phenylalanine (module M00024, complete in this genome)]
1. Chorismate <=> Prephenate (R01715, EC 5.4.99.5). Catalysed by chorismate mutase / prephenate dehydratase: pheA (AB3G37_20445); chorismate mutase / prephenate dehydrogenase: tyrA (AB3G37_20450).
2. Prephenate => Phenylpyruvate. Prephenate <=> Phenylpyruvate + H2O + CO2 (R01373, EC 4.2.1.51). Catalysed by chorismate mutase / prephenate dehydratase: pheA.
3. Phenylpyruvate <=> L-Phenylalanine. L-Phenylalanine + 2-Oxoglutarate <=> Phenylpyruvate + L-Glutamate (R00694, EC 2.6.1.9). Catalysed by histidinol-phosphate aminotransferase: hisC (AB3G37_10355).

[Tyrosine biosynthesis, chorismate => HPP => tyrosine (module M00025, partly present)]
1. Chorismate <=> Prephenate. Reaction R01715 (pheA, tyrA), as in step 1 of module M00024.
2. Prephenate <=> 3-(4-Hydroxyphenyl)pyruvate. Prephenate + NAD+ <=> 3-(4-Hydroxyphenyl)pyruvate + CO2 + NADH + H+ (R01728, EC 1.3.1.12). Catalysed by chorismate mutase / prephenate dehydrogenase: tyrA.
3. 3-(4-Hydroxyphenyl)pyruvate <=> L-Tyrosine. L-Tyrosine + 2-Oxoglutarate <=> 3-(4-Hydroxyphenyl)pyruvate + L-Glutamate (R00734, EC 2.6.1.9). Catalysed by histidinol-phosphate aminotransferase: hisC.

[Further reactions]
  Indoleglycerol phosphate <=> L-Tryptophan. L-Serine + Indoleglycerol phosphate <=> L-Tryptophan + D-Glyceraldehyde 3-phosphate + H2O (R02722, EC 4.2.1.20). Catalysed by tryptophan synthase alpha chain: trpA (AB3G37_15430).
  L-Arogenate => L-Phenylalanine. L-Arogenate <=> L-Phenylalanine + H2O + CO2 (R00691, EC 4.2.1.51). Catalysed by chorismate mutase / prephenate dehydratase: pheA.
  Indoleglycerol phosphate <=> Indole. Indoleglycerol phosphate <=> Indole + D-Glyceraldehyde 3-phosphate (R02340, EC 4.2.1.20). Catalysed by tryptophan synthase alpha chain: trpA.
  Indole => L-Tryptophan. L-Serine + Indole <=> L-Tryptophan + H2O (R00674, EC 4.2.1.20). Catalysed by tryptophan synthase alpha chain: trpA.

[Modules complete in this genome]
  Shikimate pathway, phosphoenolpyruvate + erythrose-4P => chorismate (M00022)
  Phenylalanine biosynthesis, chorismate => phenylpyruvate => phenylalanine (M00024)
